A KEGG organism pathway
Organism: Rhizobium lentis (Prokaryotes > Bacteria > Alphaproteobacteria > Rhizobium)
Derived from the reference map by orthology, which does not show that the pathway is active here.

Reactions
* L-Methionine => S-Adenosyl-L-methionine. Orthophosphate + Diphosphate + S-Adenosyl-L-methionine <=> ATP + L-Methionine + H2O (R00177, EC 2.5.1.6). Catalysed by S-adenosylmethionine synthetase: J0663_10625.
* cis-beta-D-Glucosyl-2-hydroxycinnamate => cis-2-Hydroxycinnamate. cis-beta-D-Glucosyl-2-hydroxycinnamate + H2O <=> cis-2-Hydroxycinnamate + D-Glucose (R04998, EC 3.2.1.21). Catalysed by beta-glucosidase: J0663_24175.
* 3-Dehydroshikimate => 3,5-Dehydroshikimate. 3-Dehydroshikimate + NADP+ <=> 3,5-Dehydroshikimate + NADPH + H+ (R12885, EC 1.1.1.25). Catalysed by shikimate dehydrogenase: J0663_08675.

This pathway is Biosynthesis of various plant secondary metabolites - Rhizobium lentis.
KEGG pathway rln00999
Class: Metabolism > Biosynthesis of other secondary metabolites
